(R)-pantothenate biosynthesis in Algisphaera agarilytica

Class: Cofactor biosynthesis. Proteins placed by automatic annotation (unreviewed entries).

Sub-pathway: (R)-pantoate from 3-methyl-2-oxobutanoate
Step 2 of 2: 2-dehydropantoate 2-reductase (EC 1.1.1.169). Genes: HNQ40_002773 (A0A7X0LLG1)
  (R)-pantoate + NADP(+) = 2-dehydropantoate + NADPH + H(+) [RHEA:16233]

Sub-pathway: (R)-pantothenate from (R)-pantoate and beta-alanine
Step 1 of 1: pantoate--beta-alanine ligase (AMP-forming) (EC 6.3.2.1). Genes: panC (HNQ40_001797, A0A7X0LKU7)
  (R)-pantoate + beta-alanine + ATP = (R)-pantothenate + AMP + diphosphate + H(+) [RHEA:10912]
